ihGlycopastoris (YeastsModels): Lysine degradation
Organism: Komagataella phaffii GS115
13 reactions and 10 genes.

reaction | equation | compartment | EC | gene rule | PMID
L-2-Aminoadipate-6-semialdehyde:NAD+ 6-oxidoreductase | H2O_H2O + NAD+_C21H27N7O14P2 + L-2-Aminoadipate 6-semialdehyde_C6H11NO3 → NADH_C21H29N7O14P2 + H+_H + L-2-Aminoadipate_C6H11NO4 | cytosol | - | PAS_chr1-4_0153 | -
2-oxoadipate dehydrogenase complex | NAD+_C21H27N7O14P2 + CoA_C21H36N7O16P3S + 2-Oxoadipate_C6H8O5 → NADH_C21H29N7O14P2 + H+_H + CO2_CO2 + Glutaryl-CoA_C26H42N7O19P3S | cytosol | - | (PAS_chr2-1_0089) or (PAS_chr1-3_0094) | -
Glutaryl-CoA:(acceptor) 2,3-oxidoreductase | NAD+_C21H27N7O14P2 + Glutaryl-CoA_C26H42N7O19P3S → NADH_C21H29N7O14P2 + H+_H + CO2_CO2 + Crotonoyl-CoA_C25H40N7O17P3S | cytosol | - | - | -
(S)-3-Hydroxybutanoyl-CoA hydro-lyase | H2O_H2O + Crotonoyl-CoA_C25H40N7O17P3S → (S)-3-Hydroxybutanoyl-CoA_C25H42N7O18P3S | cytosol | - | - | -
(S)-3-Hydroxybutanoyl-CoA:NAD+ oxidoreductase | NAD+_C21H27N7O14P2 + (S)-3-Hydroxybutanoyl-CoA_C25H42N7O18P3S → NADH_C21H29N7O14P2 + H+_H + Acetoacetyl-CoA_C25H40N7O18P3S | cytosol | - | - | -
histone-lysine N-methyltransferase | Protein lysine_C7H13N3O2R2 + S-Adenosyl-L-methionine_C15H22N6O5S → Protein N6-methyl-L-lysine_C8H15N3O2R2 + S-Adenosyl-L-homocysteine_C14H20N6O5S | cytosol | - | (PAS_chr1-4_0287) or (PAS_chr2-2_0494) or (PAS_chr3_1133) | -
S-Adenosyl-L-methionine:cytochrome-c-L-lysine N6-methyltransferase | S-Adenosyl-L-methionine_C15H22N6O5S + Protein N6-methyl-L-lysine_C8H15N3O2R2 → S-Adenosyl-L-homocysteine_C14H20N6O5S + Protein N6,N6-dimethyl-L-lysine_C9H17N3O2R2 | cytosol | - | (PAS_chr2-2_0494) or (PAS_chr3_1133) | -
S-Adenosyl-L-methionine:cytochrome-c-L-lysine N6-methyltransferase | S-Adenosyl-L-methionine_C15H22N6O5S + Protein N6,N6-dimethyl-L-lysine_C9H17N3O2R2 → S-Adenosyl-L-homocysteine_C14H20N6O5S + Protein N6,N6,N6-trimethyl-L-lysine_C10H20N3O2R2 | cytosol | - | (PAS_chr2-2_0494) or (PAS_chr3_1133) | -
Hydrolases | 2 H2O_H2O + Protein N6,N6,N6-trimethyl-L-lysine_C10H20N3O2R2 → N6,N6,N6-Trimethyl-L-lysine_C9H20N2O2 + 2 Protein_C2H4NO2R(C2H2NOR)n | cytosol | - | (PAS_chr1-4_0187) or (PAS_chr4_0874) | -
N6,N6,N6-Trimethyl-L-lysine,2-oxoglutarate:oxygen oxidoreductase | 2-Oxoglutarate_C5H6O5 + Oxygen_O2 + N6,N6,N6-Trimethyl-L-lysine_C9H20N2O2 → CO2_CO2 + Succinate_C4H6O4 + 3-Hydroxy-N6,N6,N6-trimethyl-L-lysine_C9H21N2O3 | cytosol | - | - | -
3-hydroxy-6-N-trimethyllysine aldolase | 3-Hydroxy-N6,N6,N6-trimethyl-L-lysine_C9H21N2O3 → 4-Trimethylammoniobutanal_C7H16NO + Glycine_C2H5NO2 | cytosol | - | - | -
4-Trimethylammoniobutanal:NAD+ 1-oxidoreductase | H2O_H2O + NAD+_C21H27N7O14P2 + 4-Trimethylammoniobutanal_C7H16NO → NADH_C21H29N7O14P2 + H+_H + 4-Trimethylammoniobutanoate_C7H16NO2 | cytosol | - | - | -
4-Trimethylammoniobutanoate,2-oxoglutarate:oxygen oxidoreductase | 2-Oxoglutarate_C5H6O5 + Oxygen_O2 + 4-Trimethylammoniobutanoate_C7H16NO2 → Carnitine_C7H16NO3 + CO2_CO2 + Succinate_C4H6O4 | cytosol | - | (PAS_chr1-1_0127) or (PAS_chr1-4_0675) | -

Genes: PAS_chr1-1_0127, PAS_chr1-4_0675, PAS_chr1-4_0153, PAS_chr2-1_0089, PAS_chr1-3_0094, PAS_chr2-2_0494, PAS_chr3_1133, PAS_chr1-4_0287, PAS_chr1-4_0187, PAS_chr4_0874